Non-phosphorylated Entner-Doudoroff pathway in Allomeiothermus silvanus DSM 9946

Genome GCF_000092125.1 (Deinococcota); 9 of 11 orthologous groups present.

- Gdh, Glucose 1-dehydrogenase (COG1063; EC 1.1.1.47): MESIL_RS00780 (WP_013156705.1, 323 aa), MESIL_RS00790 (WP_013156707.1, 338 aa), MESIL_RS03380 (WP_013157173.1, 357 aa), MESIL_RS04580 (WP_041653057.1, 371 aa), MESIL_RS15370 (WP_013159420.1, 347 aa)
  (1) D-glucose + NADP(+) = D-glucono-1,5-lactone + NADPH + H(+). (2) D-glucose + NAD(+) = D-glucono-1,5-lactone + NADH + H(+)
- Gnl, Gluconolactonase (COG3386; EC 3.1.1.17): MESIL_RS05895 (WP_013157642.1, 950 aa)
  D-glucono-1,5-lactone + H2O = D-gluconate + H(+)
- GntK, Gluconate kinase (COG3265; EC 2.7.1.12): MESIL_RS04970 (WP_013157474.1, 165 aa)
  D-gluconate + ATP = 6-phospho-D-gluconate + ADP + H(+)
- GntF, Gluconate kinase (COG1070; EC 2.7.1.12): MESIL_RS03545 (WP_013157202.1, 499 aa), MESIL_RS14370 (WP_041652673.1, 485 aa), MESIL_RS15355 (WP_013159417.1, 505 aa), MESIL_RS15360 (WP_013159418.1, 511 aa), MESIL_RS15420 (WP_013159429.1, 472 aa)
  D-gluconate + ATP = 6-phospho-D-gluconate + ADP + H(+)
- Gad, Gluconate dehydratase (COG4948; EC 4.2.1.39): MESIL_RS02450 (WP_013157022.1, 358 aa), MESIL_RS09190 (WP_013158261.1, 372 aa)
  D-gluconate = 2-dehydro-3-deoxy-D-gluconate + H2O
- CutA, Glyceraldehyde dehydrogenase large chain (COG1529; EC 1.2.99.8): MESIL_RS13440 (WP_013159063.1, 765 aa), MESIL_RS13550 (WP_013159081.1, 789 aa)
  D-glyceraldehyde + A + H2O = (R)-glycerate + AH2 + H(+)
- CutB, Glyceraldehyde dehydrogenase medium chain (COG1319; EC 1.2.99.8): MESIL_RS13555 (WP_013159082.1, 275 aa)
  D-glyceraldehyde + A + H2O = (R)-glycerate + AH2 + H(+)
- CutC, Glyceraldehyde dehydrogenase small chain (COG2080; EC 1.2.99.8): MESIL_RS13545 (WP_013159080.1, 164 aa)
  D-glyceraldehyde + A + H2O = (R)-glycerate + AH2 + H(+)
- GckA, Glycerate 2-kinase (COG2379; EC 2.7.1.165): MESIL_RS07180 (WP_013157887.1, 424 aa)
  (R)-glycerate + ATP = (2R)-2-phosphoglycerate + ADP + H(+)
Not found in this genome: Gld (COG2303), GarK (COG1929)
